Transport, Inner Membrane in Olivibacter sitiensis DSM 17696
Subsystem of EMBL GEMs Olivibacter sitiensis DSM 17696, a genome-scale metabolic model of Olivibacter sitiensis DSM 17696. It holds 120 reactions and 39 genes.
The model file names no subsystems; reactions are grouped by the subsystem or pathway that their identifiers have in BiGG, VMH, KEGG or MetaCyc, so a group may be only a fragment of its pathway.

1. 1,2 diacylglycerol transport via flipping (periplasm to cytoplasm, n-C16:0) (12DGR160tipp)
   1,2-Diacyl-sn-glycerol (dihexadecanoyl, n-C16:0) [periplasm] -> 1,2-Diacyl-sn-glycerol (dihexadecanoyl, n-C16:0) [cytosol]

2. 1,2 diacylglycerol transport via flipping (periplasm to cytoplasm, n-C18:0) (12DGR180tipp)
   1,2-Diacyl-sn-glycerol (dioctadecanoyl, n-C18:0) [periplasm] -> 1,2-Diacyl-sn-glycerol (dioctadecanoyl, n-C18:0) [cytosol]

3. 1,2 diacylglycerol transport via flipping (periplasm to cytoplasm, n-C18:1) (12DGR181tipp)
   1,2-Diacyl-sn-glycerol (dioctadec-11-enoyl, n-C18:1) [periplasm] -> 1,2-Diacyl-sn-glycerol (dioctadec-11-enoyl, n-C18:1) [cytosol]

4. 2-Acyl-sn-glycero-3-phosphoethanolamine (n-C16:0) transporter via facilitated diffusion (periplasm) (2AGPE160tipp)
   2-Acyl-sn-glycero-3-phosphoethanolamine (n-C16:0) [periplasm] -> 2-Acyl-sn-glycero-3-phosphoethanolamine (n-C16:0) [cytosol]

5. 2-Acyl-sn-glycero-3-phosphoethanolamine (n-C18:0) transporter via facilitated diffusion (periplasm) (2AGPE180tipp)
   2-Acyl-sn-glycero-3-phosphoethanolamine (n-C18:0) [periplasm] -> 2-Acyl-sn-glycero-3-phosphoethanolamine (n-C18:0) [cytosol]

6. 2-Acyl-sn-glycero-3-phosphoglycerol (n-C16:0) transporter via facilitated diffusion (periplasm) (2AGPG160tipp)
   2-Acyl-sn-glycero-3-phosphoglycerol (n-C16:0) [periplasm] -> 2-Acyl-sn-glycero-3-phosphoglycerol (n-C16:0) [cytosol]

7. 2-Acyl-sn-glycero-3-phosphoglycerol (n-C18:1) transporter via facilitated diffusion (periplasm) (2AGPG181tipp)
   2-Acyl-sn-glycero-3-phosphoglycerol (n-C18:1) [periplasm] -> 2-Acyl-sn-glycero-3-phosphoglycerol (n-C18:1) [cytosol]

8. 2DHGLCNkt tpp (2DHGLCNkt_tpp)
   H+ [periplasm] + 2-Dehydro-D-gluconate [periplasm] -> H+ [cytosol] + 2-Dehydro-D-gluconate [cytosol]

9. 4 hydroxyphenylacetate transport in via proton symport periplasm (4HOXPACt2pp)
   H+ [periplasm] + 4-Hydroxyphenylacetate [periplasm] -> H+ [cytosol] + 4-Hydroxyphenylacetate [cytosol]

10. 5-Dehydro-D-gluconate transport via proton symport, reversible (periplasm) (5DGLCNt2rpp)
   5-Dehydro-D-gluconate [periplasm] + H+ [periplasm] <-> 5-Dehydro-D-gluconate [cytosol] + H+ [cytosol]
   Genes: WP_028296375.1

11. Acetate reversible transport via proton symport (periplasm) (ACt2rpp)
   Acetate [periplasm] + H+ [periplasm] <-> Acetate [cytosol] + H+ [cytosol]
   Genes: WP_036601620.1

12. Adenosine transport in via proton symport (periplasm) (ADNt2pp)
   Adenosine [periplasm] + H+ [periplasm] <-> Adenosine [cytosol] + H+ [cytosol]
   Genes: WP_028297816.1

13. 2-oxoglutarate reversible transport via symport (periplasm) (AKGt2rpp)
   2-Oxoglutarate [periplasm] + H+ [periplasm] <-> 2-Oxoglutarate [cytosol] + H+ [cytosol]
   Genes: WP_028295841.1 or WP_036601549.1

14. L-arabinose transport via proton antiport (periplasm) (ARBt3ipp)
   L-Arabinose [cytosol] + H+ [periplasm] -> H+ [cytosol] + L-Arabinose [periplasm]
   Genes: WP_051293232.1

15. L-asparagine reversible transport via proton symport (periplasm) (ASNt2rpp)
   L-Asparagine [periplasm] + H+ [periplasm] <-> L-Asparagine [cytosol] + H+ [cytosol]

16. Arsenite transporter via sodium antiport (periplasm) (ASO3t4pp)
   Arsenite [cytosol] + Sodium [periplasm] -> Sodium [cytosol] + Arsenite [periplasm]
   Genes: WP_028298687.1

17. Aspartate transport via proton symport (2 H) (periplasm) (ASPt2_2pp)
   L-Aspartate [periplasm] + 2 H+ [periplasm] -> L-Aspartate [cytosol] + 2 H+ [cytosol]
   Genes: WP_036601620.1

18. L-aspartate transport in via proton symport (periplasm) (ASPt2pp)
   L-Aspartate [periplasm] + H+ [periplasm] -> L-Aspartate [cytosol] + H+ [cytosol]
   Genes: WP_051293313.1

19. Benzoate transport in via proton symport (periplasm) (BZt1pp)
   H+ [periplasm] + Benzoate [periplasm] -> H+ [cytosol] + Benzoate [cytosol]
   Genes: WP_036601620.1

20. Calcium transport via ABC system (periplasm) (CA2abcpp), EC 3.6.3.8
   ATP [cytosol] + H2O [cytosol] + Calcium [periplasm] -> ADP [cytosol] + Calcium [cytosol] + H+ [cytosol] + Phosphate [cytosol]
   Genes: WP_028298257.1

21. L-Cysteinylglycine (Cys-Gly) transport via ABC system (periplasm) (CGLYabcpp)
   ATP [cytosol] + H2O [cytosol] + Cys-Gly [periplasm] -> ADP [cytosol] + Cys-Gly [cytosol] + H+ [cytosol] + Phosphate [cytosol]

22. CO2 transporter via diffusion (periplasm) (CO2tpp)
   CO2 [periplasm] <-> CO2 [cytosol]
   Genes: none (spontaneous)

23. L-carnitine outward transport (H+ antiport) (CRNt2rpp)
   L-Carnitine [periplasm] + H+ [periplasm] <-> L-Carnitine [cytosol] + H+ [cytosol]
   Genes: WP_036601549.1

24. Crotonobetaine transport via ABC system (periplasm) (CTBTabcpp)
   ATP [cytosol] + H2O [cytosol] + Crotonobetaine [periplasm] -> ADP [cytosol] + Crotonobetaine [cytosol] + H+ [cytosol] + Phosphate [cytosol]

25. Cronobetaine outward transport (H+ antiport) (CTBTt2rpp)
   Crotonobetaine [periplasm] + H+ [periplasm] <-> Crotonobetaine [cytosol] + H+ [cytosol]
   Genes: WP_036601549.1

26. Cytidine transport in via proton symport (periplasm) (CYTDt2pp)
   Cytidine [periplasm] + H+ [periplasm] <-> Cytidine [cytosol] + H+ [cytosol]
   Genes: WP_028297816.1

27. Deoxyadenosine transport in via proton symport (periplasm) (DADNt2pp)
   Deoxyadenosine [periplasm] + H+ [periplasm] -> Deoxyadenosine [cytosol] + H+ [cytosol]
   Genes: WP_028297816.1

28. D-alanine transport in via proton symport (periplasm) (DALAt2pp)
   D-Alanine [periplasm] + H+ [periplasm] -> D-Alanine [cytosol] + H+ [cytosol]

29. D-arabinose transport via proton antiport (periplasm) (DARBt3ipp)
   H+ [periplasm] + D Arabinose [cytosol] -> H+ [cytosol] + D Arabinose [periplasm]
   Genes: WP_036601937.1 or WP_051293232.1

30. Deoxycytidine transport in via proton symport (periplasm) (DCYTt2pp)
   Deoxycytidine [periplasm] + H+ [periplasm] -> Deoxycytidine [cytosol] + H+ [cytosol]
   Genes: WP_028297816.1

31. Deoxyguanosine transport in via proton symport (periplasm) (DGSNt2pp)
   Deoxyguanosine [periplasm] + H+ [periplasm] -> Deoxyguanosine [cytosol] + H+ [cytosol]
   Genes: WP_028297816.1

32. Deoxyinosine transport in via proton symport (periplasm) (DINSt2pp)
   Deoxyinosine [periplasm] + H+ [periplasm] -> Deoxyinosine [cytosol] + H+ [cytosol]
   Genes: WP_028297816.1

33. Deoxyuridine transport in via proton symport (periplasm) (DURIt2pp)
   Deoxyuridine [periplasm] + H+ [periplasm] -> Deoxyuridine [cytosol] + H+ [cytosol]
   Genes: WP_028297816.1

34. Ethanol reversible transport via diffusion (periplasm) (ETOHtrpp)
   Ethanol [periplasm] <-> Ethanol [cytosol]
   Genes: none (spontaneous)

35. Fatty-acid--CoA ligase (isobutanoate transport via vectoral Co-A coupling) (FACOAL40It2pp)
   ATP [cytosol] + CoA [cytosol] + H+ [periplasm] + Isobutyrate [periplasm] -> AMP [cytosol] + H+ [cytosol] + Diphosphate [cytosol] + Isobutyryl-CoA [cytosol]

36. Iron (II) transport via ABC system (GTP) (periplasm) (FE2Gabcpp)
   GTP [cytosol] + H2O [cytosol] + Fe2+ [periplasm] -> Fe2+ [cytosol] + GDP [cytosol] + H+ [cytosol] + Phosphate [cytosol]
   Genes: WP_028296017.1

37. Iron (III) transport via ABC system (GTP) (periplasm) (FE3Gabcpp)
   GTP [cytosol] + H2O [cytosol] + Fe3+ [periplasm] -> Fe3+ [cytosol] + GDP [cytosol] + H+ [cytosol] + Phosphate [cytosol]
   Genes: WP_028296017.1

38. Formate transport via diffusion (cytoplasm to periplasm) (FORtppi)
   Formate [cytosol] -> Formate [periplasm]

39. L-fucose transport via proton symport (periplasm) (FUCtpp)
   L-Fucose [periplasm] + H+ [periplasm] <-> L-Fucose [cytosol] + H+ [cytosol]
   Genes: WP_028295271.1

40. Fumarate transport via proton symport (2 H) (periplasm) (FUMt2_2pp)
   Fumarate [periplasm] + 2 H+ [periplasm] -> Fumarate [cytosol] + 2 H+ [cytosol]
   Genes: WP_036601620.1

41. Sn-glycerol-3-phosphoethanolamine transport via ABC system (periplasm) (G3PEabcpp)
   ATP [cytosol] + H2O [cytosol] + Sn-Glycero-3-phosphoethanolamine [periplasm] -> ADP [cytosol] + Sn-Glycero-3-phosphoethanolamine [cytosol] + H+ [cytosol] + Phosphate [cytosol]

42. Sn-glycerol-3-phosphoglycerol transport via ABC system (periplasm) (G3PGabcpp)
   ATP [cytosol] + H2O [cytosol] + Glycerophosphoglycerol [periplasm] -> ADP [cytosol] + Glycerophosphoglycerol [cytosol] + H+ [cytosol] + Phosphate [cytosol]

43. D-galactose transport via ABC system (periplasm) (GALabcpp), EC 3.6.3.17
   ATP [cytosol] + H2O [cytosol] + D-Galactose [periplasm] -> ADP [cytosol] + D-Galactose [cytosol] + H+ [cytosol] + Phosphate [cytosol]

44. D-galacturonate transport via proton symport, reversible (periplasm) (GALURt2rpp)
   D-Galacturonate [periplasm] + H+ [periplasm] <-> D-Galacturonate [cytosol] + H+ [cytosol]
   Genes: WP_028297273.1 or WP_028298808.1

45. D-gluconate transport via proton symport, reversible (periplasm) (GLCNt2rpp)
   D-Gluconate [periplasm] + H+ [periplasm] <-> D-Gluconate [cytosol] + H+ [cytosol]
   Genes: WP_028296375.1 or WP_028297827.1

46. D-glucose transport in via proton symport (periplasm) (GLCt2pp)
   D-Glucose [periplasm] + H+ [periplasm] -> D-Glucose [cytosol] + H+ [cytosol]
   Genes: WP_051293218.1

47. D-glucuronate transport via proton symport, reversible (periplasm) (GLCURt2rpp)
   D-Glucuronate [periplasm] + H+ [periplasm] <-> D-Glucuronate [cytosol] + H+ [cytosol]
   Genes: WP_028297273.1 or WP_028298808.1

48. L-glutamate transport via proton symport, reversible (periplasm) (GLUt2rpp)
   L-Glutamate [periplasm] + H+ [periplasm] <-> L-Glutamate [cytosol] + H+ [cytosol]
   Genes: WP_051293313.1

49. Glycine betaine transport via proton symport (periplasm) (GLYBt2pp)
   Glycine betaine [periplasm] + H+ [periplasm] -> Glycine betaine [cytosol] + H+ [cytosol]
   Genes: WP_036601549.1

50. Glycerol-3-phosphate : phosphate antiporter (periplasm) (GLYC3Pt6pp)
   Phosphate [cytosol] + Glycerol 3-phosphate [periplasm] -> Glycerol 3-phosphate [cytosol] + Phosphate [periplasm]

51. Glycolate transport via proton symport, reversible (periplasm) (GLYCLTt2rpp)
   Glycolate [periplasm] + H+ [periplasm] <-> Glycolate [cytosol] + H+ [cytosol]
   Genes: WP_028297243.1

52. Glycerol transport via channel (periplasm) (GLYCtpp)
   Glycerol [cytosol] <-> Glycerol [periplasm]
   Genes: none (spontaneous)

53. Guanosine transport in via proton symport (periplasm) (GSNt2pp)
   Guanosine [periplasm] + H+ [periplasm] -> Guanosine [cytosol] + H+ [cytosol]
   Genes: WP_028297816.1

54. Glutathione export via ABC system (cytoplasm to periplasm) (GTHRDabc2pp)
   ATP [cytosol] + Reduced glutathione [cytosol] + H2O [cytosol] -> ADP [cytosol] + H+ [cytosol] + Phosphate [cytosol] + Reduced glutathione [periplasm]
   Genes: WP_028295715.1

55. H2O transport via diffusion (periplasm) (H2Otpp)
   H2O [periplasm] <-> H2O [cytosol]
   Genes: none (spontaneous)

56. L-idonate transport via proton symport, reversible (periplasm) (IDONt2rpp), EC 3.6.3
   H+ [periplasm] + L-Idonate [periplasm] <-> H+ [cytosol] + L-Idonate [cytosol]
   Genes: WP_028296375.1

57. Indole transport via proton symport, irreversible (periplasm) (INDOLEt2pp)
   H+ [cytosol] + Indole [cytosol] -> H+ [periplasm] + Indole [periplasm]
   Genes: WP_028297621.1 or WP_036600832.1 or (WP_028297027.1 and WP_028297621.1) or (WP_028297027.1 and WP_028297621.1 and WP_084163870.1)

58. Na+/myo-inositol symporter (periplasm) (INOSTt4pp)
   Myo-Inositol [periplasm] + Sodium [periplasm] -> Myo-Inositol [cytosol] + Sodium [cytosol]
   Genes: WP_028296449.1

59. Inosine transport in via proton symport (periplasm) (INSt2pp)
   H+ [periplasm] + Inosine [periplasm] <-> H+ [cytosol] + Inosine [cytosol]
   Genes: WP_028297816.1

60. KDO(2)-lipid IV A transport via ABC system (periplasm) (K2L4Aabcpp)
   ATP [cytosol] + H2O [cytosol] + KDO(2)-lipid IV(A) [cytosol] -> ADP [cytosol] + H+ [cytosol] + Phosphate [cytosol] + KDO(2)-lipid IV(A) [periplasm]
   Genes: WP_036601141.1 or WP_084163915.1

61. Lactose transport via proton aniport (periplasm) (LCTSt3ipp)
   Lactose [cytosol] + H+ [periplasm] -> H+ [cytosol] + Lactose [periplasm]
   Genes: WP_051293232.1

62. L-Lyxose transport via proton symport (periplasm) (LYXt2pp)
   H+ [periplasm] + L-Lyxose [periplasm] -> H+ [cytosol] + L-Lyxose [cytosol]
   Genes: WP_028296536.1

63. D-Malate transport via proton symport (2 H) (periplasm) (MALDt2_2pp)
   2 H+ [periplasm] + D-Malate [periplasm] -> 2 H+ [cytosol] + D-Malate [cytosol]
   Genes: WP_036601620.1

64. Malate transport via proton symport (2 H) (periplasm) (MALt2_2pp)
   2 H+ [periplasm] + L-Malate [periplasm] -> 2 H+ [cytosol] + L-Malate [cytosol]
   Genes: WP_036601620.1

65. Methanol reversible transport via diffusion (periplasm) (MEOHtrpp)
   Methanol [periplasm] <-> Methanol [cytosol]
   Genes: none (spontaneous)

66. L-methionine transport via ABC system (periplasm) (METabcpp)
   ATP [cytosol] + H2O [cytosol] + L-Methionine [periplasm] -> ADP [cytosol] + H+ [cytosol] + L-Methionine [cytosol] + Phosphate [cytosol]
   Genes: (WP_028297396.1 and WP_028297397.1) or (WP_028297396.1 and WP_028297397.1 and WP_036602461.1)

67. Oxaloacetate transport via proton symport 2 H  periplasm (OAAt2_2pp)
   2 H+ [periplasm] + Oxaloacetate [periplasm] -> 2 H+ [cytosol] + Oxaloacetate [cytosol]
   Genes: WP_036601620.1

68. Orotate transport via proton symport (2 H) (periplasm) (OROTt2_2pp)
   2 H+ [periplasm] + Orotate [periplasm] -> 2 H+ [cytosol] + Orotate [cytosol]
   Genes: WP_036601620.1

69. Phosphatidate transport via ABC system (n-C12:0, periplasm) (PA120abcpp)
   ATP [cytosol] + H2O [cytosol] + 1,2-didodecanoyl-sn-glycerol 3-phosphate [cytosol] -> ADP [cytosol] + H+ [cytosol] + Phosphate [cytosol] + 1,2-didodecanoyl-sn-glycerol 3-phosphate [periplasm]
   Genes: WP_036601141.1 or WP_084163915.1

70. Phosphatidate transport via ABC system (n-C14:0, periplasm) (PA140abcpp)
   ATP [cytosol] + H2O [cytosol] + 1,2-ditetradecanoyl-sn-glycerol 3-phosphate [cytosol] -> ADP [cytosol] + H+ [cytosol] + Phosphate [cytosol] + 1,2-ditetradecanoyl-sn-glycerol 3-phosphate [periplasm]
   Genes: WP_036601141.1 or WP_084163915.1

71. Phosphatidate transport via ABC system (n-C14:1, periplasm) (PA141abcpp)
   ATP [cytosol] + H2O [cytosol] + 1,2-ditetradec-7-enoyl-sn-glycerol 3-phosphate [cytosol] -> ADP [cytosol] + H+ [cytosol] + Phosphate [cytosol] + 1,2-ditetradec-7-enoyl-sn-glycerol 3-phosphate [periplasm]
   Genes: WP_036601141.1 or WP_084163915.1

72. Phosphatidate transport via ABC system (n-C16:0, periplasm) (PA160abcpp)
   ATP [cytosol] + H2O [cytosol] + 1,2-dihexadecanoyl-sn-glycerol 3-phosphate [cytosol] -> ADP [cytosol] + H+ [cytosol] + Phosphate [cytosol] + 1,2-dihexadecanoyl-sn-glycerol 3-phosphate [periplasm]
   Genes: WP_036601141.1 or WP_084163915.1

73. Phosphatidate transport via ABC system (n-C16:1, periplasm) (PA161abcpp)
   ATP [cytosol] + H2O [cytosol] + 1,2-dihexadec-9-enoyl-sn-glycerol 3-phosphate [cytosol] -> ADP [cytosol] + H+ [cytosol] + Phosphate [cytosol] + 1,2-dihexadec-9-enoyl-sn-glycerol 3-phosphate [periplasm]
   Genes: WP_036601141.1 or WP_084163915.1

74. Phosphatidate transport via ABC system (n-C18:0, periplasm) (PA180abcpp)
   ATP [cytosol] + H2O [cytosol] + 1,2-dioctadecanoyl-sn-glycerol 3-phosphate [cytosol] -> ADP [cytosol] + H+ [cytosol] + Phosphate [cytosol] + 1,2-dioctadecanoyl-sn-glycerol 3-phosphate [periplasm]
   Genes: WP_036601141.1 or WP_084163915.1

75. Phosphatidate transport via ABC system (n-C18:1, periplasm) (PA181abcpp)
   ATP [cytosol] + H2O [cytosol] + 1,2-dioctadec-11-enoyl-sn-glycerol 3-phosphate [cytosol] -> ADP [cytosol] + H+ [cytosol] + Phosphate [cytosol] + 1,2-dioctadec-11-enoyl-sn-glycerol 3-phosphate [periplasm]
   Genes: WP_036601141.1 or WP_084163915.1

76. Phosphatidylethanolamine transport via ABC system (n-C12:0, periplasm) (PE120abcpp)
   ATP [cytosol] + H2O [cytosol] + Phosphatidylethanolamine (didodecanoyl, n-C12:0) [cytosol] -> ADP [cytosol] + H+ [cytosol] + Phosphate [cytosol] + Phosphatidylethanolamine (didodecanoyl, n-C12:0) [periplasm]
   Genes: WP_028297846.1 or WP_036601141.1 or WP_084163915.1

77. Phosphatidylethanolamine transport via ABC system (n-C14:0, periplasm) (PE140abcpp)
   ATP [cytosol] + H2O [cytosol] + Phosphatidylethanolamine (ditetradecanoyl, n-C14:0) [cytosol] -> ADP [cytosol] + H+ [cytosol] + Phosphate [cytosol] + Phosphatidylethanolamine (ditetradecanoyl, n-C14:0) [periplasm]
   Genes: WP_036601141.1 or WP_084163915.1

78. Phosphatidylethanolamine transport via ABC system (n-C14:1, periplasm) (PE141abcpp)
   ATP [cytosol] + H2O [cytosol] + Phosphatidylethanolamine (ditetradec-7-enoyl, n-C14:1) [cytosol] -> ADP [cytosol] + H+ [cytosol] + Phosphate [cytosol] + Phosphatidylethanolamine (ditetradec-7-enoyl, n-C14:1) [periplasm]
   Genes: WP_036601141.1 or WP_084163915.1

79. Phosphatidylethanolamine transport via ABC system (n-C16:0, periplasm) (PE160abcpp)
   ATP [cytosol] + H2O [cytosol] + Phosphatidylethanolamine (dihexadecanoyl, n-C16:0) [cytosol] -> ADP [cytosol] + H+ [cytosol] + Phosphate [cytosol] + Phosphatidylethanolamine (dihexadecanoyl, n-C16:0) [periplasm]
   Genes: WP_028297846.1 or WP_036601141.1 or WP_084163915.1

80. Phosphatidylethanolamine transport via ABC system (n-C16:1, periplasm) (PE161abcpp)
   ATP [cytosol] + H2O [cytosol] + Phosphatidylethanolamine (dihexadec-9enoyl, n-C16:1) [cytosol] -> ADP [cytosol] + H+ [cytosol] + Phosphate [cytosol] + Phosphatidylethanolamine (dihexadec-9enoyl, n-C16:1) [periplasm]
   Genes: WP_028297846.1 or WP_036601141.1 or WP_084163915.1

81. Phosphatidylethanolamine transport via ABC system (n-C18:0, periplasm) (PE180abcpp)
   ATP [cytosol] + H2O [cytosol] + Phosphatidylethanolamine (dioctadecanoyl, n-C18:0) [cytosol] -> ADP [cytosol] + H+ [cytosol] + Phosphate [cytosol] + Phosphatidylethanolamine (dioctadecanoyl, n-C18:0) [periplasm]
   Genes: WP_028297846.1 or WP_036601141.1 or WP_084163915.1

82. Phosphatidylethanolamine transport via ABC system (n-C18:1, periplasm) (PE181abcpp)
   ATP [cytosol] + H2O [cytosol] + Phosphatidylethanolamine (dioctadec-11-enoyl, n-C18:1) [cytosol] -> ADP [cytosol] + H+ [cytosol] + Phosphate [cytosol] + Phosphatidylethanolamine (dioctadec-11-enoyl, n-C18:1) [periplasm]
   Genes: WP_028297846.1 or WP_036601141.1 or WP_084163915.1

83. Phosphatidylglycerol transport via ABC system (n-C12:0, periplasm) (PG120abcpp)
   ATP [cytosol] + H2O [cytosol] + Phosphatidylglycerol (didodecanoyl, n-C12:0) [cytosol] -> ADP [cytosol] + H+ [cytosol] + Phosphate [cytosol] + Phosphatidylglycerol (didodecanoyl, n-C12:0) [periplasm]
   Genes: WP_036601141.1 or WP_084163915.1

84. Phosphatidylglycerol transport via ABC system (n-C14:0, periplasm) (PG140abcpp)
   ATP [cytosol] + H2O [cytosol] + Phosphatidylglycerol (ditetradecanoyl, n-C14:0) [cytosol] -> ADP [cytosol] + H+ [cytosol] + Phosphate [cytosol] + Phosphatidylglycerol (ditetradecanoyl, n-C14:0) [periplasm]
   Genes: WP_036601141.1 or WP_084163915.1

85. Phosphatidylglycerol transport via ABC system (n-C14:1, periplasm) (PG141abcpp)
   ATP [cytosol] + H2O [cytosol] + Phosphatidylglycerol (ditetradec-7-enoyl, n-C14:1) [cytosol] -> ADP [cytosol] + H+ [cytosol] + Phosphate [cytosol] + Phosphatidylglycerol (ditetradec-7-enoyl, n-C14:1) [periplasm]
   Genes: WP_036601141.1 or WP_084163915.1

86. Phosphatidylglycerol transport via ABC system (n-C16:0, periplasm) (PG160abcpp)
   ATP [cytosol] + H2O [cytosol] + Phosphatidylglycerol (dihexadecanoyl, n-C16:0) [cytosol] -> ADP [cytosol] + H+ [cytosol] + Phosphate [cytosol] + Phosphatidylglycerol (dihexadecanoyl, n-C16:0) [periplasm]
   Genes: WP_036601141.1 or WP_084163915.1

87. Phosphatidylglycerol transport via ABC system (n-C16:1, periplasm) (PG161abcpp)
   ATP [cytosol] + H2O [cytosol] + Phosphatidylglycerol (dihexadec-9-enoyl, n-C16:1) [cytosol] -> ADP [cytosol] + H+ [cytosol] + Phosphate [cytosol] + Phosphatidylglycerol (dihexadec-9-enoyl, n-C16:1) [periplasm]
   Genes: WP_036601141.1 or WP_084163915.1

88. Phosphatidylglycerol transport via ABC system (n-C18:0, periplasm) (PG180abcpp)
   ATP [cytosol] + H2O [cytosol] + Phosphatidylglycerol (dioctadecanoyl, n-C18:0) [cytosol] -> ADP [cytosol] + H+ [cytosol] + Phosphate [cytosol] + Phosphatidylglycerol (dioctadecanoyl, n-C18:0) [periplasm]
   Genes: WP_036601141.1 or WP_084163915.1

89. Phosphatidylglycerol transport via ABC system (n-C18:1, periplasm) (PG181abcpp)
   ATP [cytosol] + H2O [cytosol] + Phosphatidylglycerol (dioctadec-11-enoyl, n-C18:1) [cytosol] -> ADP [cytosol] + H+ [cytosol] + Phosphate [cytosol] + Phosphatidylglycerol (dioctadec-11-enoyl, n-C18:1) [periplasm]
   Genes: WP_036601141.1 or WP_084163915.1

90. Phosphatidylglycerophosphate transport via ABC system (n-C12:0, periplasm) (PGP120abcpp)
   ATP [cytosol] + H2O [cytosol] + Phosphatidylglycerophosphate (didodecanoyl, n-C12:0) [cytosol] -> ADP [cytosol] + H+ [cytosol] + Phosphate [cytosol] + Phosphatidylglycerophosphate (didodecanoyl, n-C12:0) [periplasm]
   Genes: WP_028297846.1 or WP_036601141.1 or WP_084163915.1

91. Phosphatidylglycerophosphate transport via ABC system (n-C14:0, periplasm) (PGP140abcpp)
   ATP [cytosol] + H2O [cytosol] + Phosphatidylglycerophosphate (ditetradecanoyl, n-C14:0) [cytosol] -> ADP [cytosol] + H+ [cytosol] + Phosphate [cytosol] + Phosphatidylglycerophosphate (ditetradecanoyl, n-C14:0) [periplasm]
   Genes: WP_036601141.1 or WP_084163915.1

92. Phosphatidylglycerophosphate transport via ABC system (n-C14:1, periplasm) (PGP141abcpp)
   ATP [cytosol] + H2O [cytosol] + Phosphatidylglycerophosphate (ditetradec-7-enoyl, n-C14:1) [cytosol] -> ADP [cytosol] + H+ [cytosol] + Phosphate [cytosol] + Phosphatidylglycerophosphate (ditetradec-7-enoyl, n-C14:1) [periplasm]
   Genes: WP_036601141.1 or WP_084163915.1

93. Phosphatidylglycerophosphate transport via ABC system (n-C16:0, periplasm) (PGP160abcpp)
   ATP [cytosol] + H2O [cytosol] + Phosphatidylglycerophosphate (dihexadecanoyl, n-C16:0) [cytosol] -> ADP [cytosol] + H+ [cytosol] + Phosphate [cytosol] + Phosphatidylglycerophosphate (dihexadecanoyl, n-C16:0) [periplasm]
   Genes: WP_028297846.1 or WP_036601141.1 or WP_084163915.1

94. Phosphatidylglycerophosphate transport via ABC system (n-C16:1, periplasm) (PGP161abcpp)
   ATP [cytosol] + H2O [cytosol] + Phosphatidylglycerophosphate (dihexadec-9-enoyl, n-C16:1) [cytosol] -> ADP [cytosol] + H+ [cytosol] + Phosphate [cytosol] + Phosphatidylglycerophosphate (dihexadec-9-enoyl, n-C16:1) [periplasm]
   Genes: WP_028297846.1 or WP_036601141.1 or WP_084163915.1

95. Phosphatidylglycerophosphate transport via ABC system (n-C18:0, periplasm) (PGP180abcpp)
   ATP [cytosol] + H2O [cytosol] + Phosphatidylglycerophosphate (dioctadecanoyl, n-C18:0) [cytosol] -> ADP [cytosol] + H+ [cytosol] + Phosphate [cytosol] + Phosphatidylglycerophosphate (dioctadecanoyl, n-C18:0) [periplasm]
   Genes: WP_028297846.1 or WP_036601141.1 or WP_084163915.1

96. Phosphatidylglycerophosphate transport via ABC system (n-C18:1, periplasm) (PGP181abcpp)
   ATP [cytosol] + H2O [cytosol] + Phosphatidylglycerophosphate (dioctadec-11-enoyl, n-C18:1) [cytosol] -> ADP [cytosol] + H+ [cytosol] + Phosphate [cytosol] + Phosphatidylglycerophosphate (dioctadec-11-enoyl, n-C18:1) [periplasm]
   Genes: WP_028297846.1 or WP_036601141.1 or WP_084163915.1

97. Protoheme transport via ABC system (periplasm) (PHEMEabcpp), EC 3.6.3.41
   ATP [cytosol] + H2O [cytosol] + Protoheme [cytosol] -> ADP [cytosol] + H+ [cytosol] + Phosphate [cytosol] + Protoheme [periplasm]
   Genes: WP_028297089.1 and WP_028297141.1 and WP_028297835.1

98. L-phenylalanine reversible transport via proton symport (periplasm) (PHEt2rpp)
   H+ [periplasm] + L-Phenylalanine [periplasm] <-> H+ [cytosol] + L-Phenylalanine [cytosol]
   Genes: WP_028296486.1

99. Na+/Propionate symporter (periplasm) (PPAt4pp)
   Sodium [periplasm] + Propionate (n-C3:0) [periplasm] -> Sodium [cytosol] + Propionate (n-C3:0) [cytosol]
   Genes: WP_028295938.1

100. Propanol transport in via proton symport (periplasm) (PPOHt2pp)
   H+ [periplasm] + 1-Propanol [periplasm] -> H+ [cytosol] + 1-Propanol [cytosol]

101. L-proline reversible transport via proton symport (periplasm) (PROt2rpp)
   H+ [periplasm] + L-Proline [periplasm] <-> H+ [cytosol] + L-Proline [cytosol]
   Genes: WP_036601549.1

102. Na+/Proline-L symporter (periplasm) (PROt4pp)
   Sodium [periplasm] + L-Proline [periplasm] -> Sodium [cytosol] + L-Proline [cytosol]
   Genes: WP_028295938.1

103. L-rhamnose transport via proton symport (periplasm) (RMNtpp)
   H+ [periplasm] + L-Rhamnose [periplasm] -> H+ [cytosol] + L-Rhamnose [cytosol]
   Genes: WP_028296536.1

104. Shikimate transport in via proton symport (periplasm) (SKMt2pp)
   H+ [periplasm] + Shikimate [periplasm] -> H+ [cytosol] + Shikimate [cytosol]
   Genes: WP_036601549.1

105. Succinate transport via proton symport (2 H) (periplasm) (SUCCt2_2pp)
   2 H+ [periplasm] + Succinate [periplasm] -> 2 H+ [cytosol] + Succinate [cytosol]
   Genes: WP_036601620.1

106. Taurine transport via ABC system (periplasm) (TAURabcpp), EC 3.6.3.36
   ATP [cytosol] + H2O [cytosol] + Taurine [periplasm] -> ADP [cytosol] + H+ [cytosol] + Phosphate [cytosol] + Taurine [cytosol]

107. Thymidine transport in via proton symport (periplasm) (THMDt2pp)
   H+ [periplasm] + Thymidine [periplasm] <-> H+ [cytosol] + Thymidine [cytosol]
   Genes: WP_028297816.1

108. L-tyrosine reversible transport via proton symport (periplasm) (TYRt2rpp)
   H+ [periplasm] + L-Tyrosine [periplasm] <-> H+ [cytosol] + L-Tyrosine [cytosol]
   Genes: WP_028296486.1

109. UHBZ1t LPAREN pp RPAREN (UHBZ1t_pp)
   H+ [periplasm] + 4-Hydroxybenzoate [periplasm] <-> 4-Hydroxybenzoate [cytosol] + H+ [cytosol]
   Genes: WP_028297237.1

110. Uridine transport in via proton symport (periplasm) (URIt2pp)
   H+ [periplasm] + Uridine [periplasm] <-> H+ [cytosol] + Uridine [cytosol]
   Genes: WP_028297816.1

111. Xanthosine transport via proton symport (periplasm) (XTSNt2rpp)
   H+ [periplasm] + Xanthosine [periplasm] <-> H+ [cytosol] + Xanthosine [cytosol]
   Genes: WP_028297816.1

112. D-xylose transport in via proton symport (periplasm) (XYLt2pp)
   H+ [periplasm] + D-Xylose [periplasm] -> H+ [cytosol] + D-Xylose [cytosol]
   Genes: WP_051293218.1 or WP_084163774.1

113. Arsenate reversible transport via symport (periplasm) (ASO4rt2rpp)
   H+ [periplasm] + Arsenate [periplasm] <-> Arsenate [cytosol] + H+ [cytosol]
   Genes: WP_028296399.1

114. Arsenate transporter via sodium antiport (periplasm) (ASO4t4pp)
   Arsenate [cytosol] + Sodium [periplasm] -> Sodium [cytosol] + Arsenate [periplasm]
   Genes: WP_028298687.1

115. D-carnitine outward transport (H+ antiport) (CRNDt2rpp)
   D-Carnitine [periplasm] + H+ [periplasm] <-> D-Carnitine [cytosol] + H+ [cytosol]
   Genes: WP_036601549.1

116. L-carnitine/D-carnitine antiporter (periplasm) (CRNt8pp)
   D-Carnitine [cytosol] + L-Carnitine [periplasm] -> L-Carnitine [cytosol] + D-Carnitine [periplasm]

117. Melibiose transport in via symport (periplasm) (MELIBt2pp)
   H+ [periplasm] + Melibiose [periplasm] -> H+ [cytosol] + Melibiose [cytosol]

118. Melibiose transport in via antiport (periplasm) (MELIBt3ipp)
   Melibiose [cytosol] + H+ [periplasm] -> H+ [cytosol] + Melibiose [periplasm]
   Genes: WP_051293232.1

119. Ammonium transport out via K+ antiport (periplasm) (NH4t4pp)
   Potassium [cytosol] + Ammonium [periplasm] -> Ammonium [cytosol] + Potassium [periplasm]
   Genes: WP_028298299.1

120. Nickel transport out via antiport (periplasm) (NI2t4pp)
   Nickel [cytosol] + H+ [periplasm] + Potassium [periplasm] -> H+ [cytosol] + Potassium [cytosol] + Nickel [periplasm]

Genes: WP_028296375.1, WP_036601620.1, WP_028297816.1, WP_028295841.1, WP_036601549.1, WP_051293232.1, WP_028298687.1, WP_028296399.1, WP_051293313.1, WP_028298257.1, WP_036601937.1, WP_028296017.1, WP_028295271.1, WP_028297273.1, WP_028298808.1, WP_028297827.1, WP_051293218.1, WP_028297243.1, WP_028295715.1, WP_028297621.1, WP_036600832.1, WP_028297027.1, WP_084163870.1, WP_028296449.1, WP_036601141.1, WP_084163915.1, WP_028296536.1, WP_028297396.1, WP_028297397.1, WP_036602461.1, WP_028298299.1, WP_028297846.1, WP_028297089.1, WP_028297141.1, WP_028297835.1, WP_028296486.1, WP_028295938.1, WP_028297237.1, WP_084163774.1